L-valine biosynthesis in Silvibacterium bohemicum

Class: Amino-acid biosynthesis. Proteins placed by automatic annotation (unreviewed entries).

Sub-pathway: L-valine from pyruvate
Step 1 of 4: acetolactate synthase (EC 2.2.1.6). Genes: HNQ77_000128 (A0A841JM40), HNQ77_000129 (A0A841JTB4)
  2 pyruvate + H(+) = (2S)-2-acetolactate + CO2 [RHEA:25249]
Step 2 of 4: ketol-acid reductoisomerase (NADP(+)) (EC 1.1.1.86); ketol-acid reductoisomerase [NAD(P)(+)] (EC 1.1.1.383). Genes: ilvC (HNQ77_000127, A0A841JQY6)
  (2R)-2,3-dihydroxy-3-methylbutanoate + NADP(+) = (2S)-2-acetolactate + NADPH + H(+) [RHEA:22068]
  (2R,3R)-2,3-dihydroxy-3-methylpentanoate + NADP(+) = (S)-2-ethyl-2-hydroxy-3-oxobutanoate + NADPH + H(+) [RHEA:13493]
Step 3 of 4: dihydroxy-acid dehydratase (EC 4.2.1.9). Genes: ilvD (HNQ77_000130, A0A841JLF4)
  (2R)-2,3-dihydroxy-3-methylbutanoate = 3-methyl-2-oxobutanoate + H2O [RHEA:24809]
  (2R,3R)-2,3-dihydroxy-3-methylpentanoate = (S)-3-methyl-2-oxopentanoate + H2O [RHEA:27694]
Step 4 of 4: branched-chain-amino-acid transaminase (EC 2.6.1.42). Genes: ilvE (HNQ77_004970, A0A841K1V9)
  L-leucine + 2-oxoglutarate = 4-methyl-2-oxopentanoate + L-glutamate [RHEA:18321]
  L-valine + 2-oxoglutarate = 3-methyl-2-oxobutanoate + L-glutamate [RHEA:24813]
  L-isoleucine + 2-oxoglutarate = (S)-3-methyl-2-oxopentanoate + L-glutamate [RHEA:24801]
